Chromatin organisation > organelle machinery > SWI-B chromatin-remodeling complexes > component SWIB
Tarenaya hassleriana, MapMan bin assignment (PLAZA 5.0)

Identifier: 12.6.1.1
Parent bin: Chromatin organisation > organelle machinery > SWI-B chromatin-remodeling complexes

Genes assigned to this bin (4):
THA.LOC104819539, THA.LOC104820816, THA.LOC104807230, THA.LOC104814391
